One subsystem of EMBL GEMs Moraxella nonliquefaciens CCUG 348, a genome-scale metabolic model of Moraxella nonliquefaciens CCUG 348: 4 reactions and 4 genes.
The model file names no subsystems; reactions are grouped by the subsystem or pathway that their identifiers have in BiGG, VMH, KEGG or MetaCyc, so a group may be only a fragment of its pathway.

reaction | equation | compartment | EC | gene rule | PMID
Glutamine synthetase | ATP + L-Glutamate + Ammonium -> ADP + L-Glutamine + H+ + Phosphate | cytosol | 6.3.1.2 | glnA [WP_066887735_1] | -
Glutaminase | L-Glutamine + H2O -> L-Glutamate + Ammonium | cytosol | 6.3.5.5 | I6G26_RS02575 [WP_067010519_1] | -
Glutamate dehydrogenase  NAD | L-Glutamate + H2O + Nicotinamide adenine dinucleotide -> 2-Oxoglutarate + H+ + Nicotinamide adenine dinucleotide - reduced + Ammonium | cytosol | 1.4.1.4 | gdhA [WP_067007969_1] or I6G26_RS06990 [WP_067009431_1] | -
Glutamate dehydrogenase (NADP) | L-Glutamate + H2O + Nicotinamide adenine dinucleotide phosphate <-> 2-Oxoglutarate + H+ + Nicotinamide adenine dinucleotide phosphate - reduced + Ammonium | cytosol | 1.4.1.4 | gdhA [WP_067007969_1] | -

Genes: glnA, gdhA, I6G26_RS06990, I6G26_RS02575

Subsystem: Glutamate metabolism